Polypeptide chain elongation in Streptomyces paromomycinus

Class: Protein biosynthesis. Proteins placed by automatic annotation (unreviewed entries).

Other members. Genes: efp (GKJPGBOP_06984, A0A401WD23)
